Organism: Solanum tuberosum
Source: MapMan bin assignment (Mercator4 v7, UniTato)

1 (2):
Soltu.DM.06G031660, Soltu.DM.06G003930

Component *(ELF3) (4):
Soltu.DM.06G022810, Soltu.DM.08G014030, Soltu.DM.11G023720, Soltu.DM.12G004460

Component *(ELF4/ELFL1) (9):
LOC102577611, LOC102589345, Soltu.DM.05G015260, Soltu.DM.06G009180, Soltu.DM.06G009220, Soltu.DM.06G009240, Soltu.DM.06G032270, Soltu.DM.12G009160, Sotub07g014680

MapMan bin: Multi-process regulation > circadian clock system > evening element regulation > Evening Complex (EC)
Identifier: 27.1.3.5
Parent bin: Multi-process regulation > circadian clock system > evening element regulation
Child terms with annotated genes: 27 > 1 > 3 > 5 > 1 (2); Multi-process regulation > circadian clock system > evening element regulation > Evening Complex (EC) > component *(ELF3) (4); Multi-process regulation > circadian clock system > evening element regulation > Evening Complex (EC) > component *(ELF4/ELFL1) (9)
